A KEGG organism pathway
Organism: Streptomyces tubbatahanensis (Prokaryotes > Bacteria > Actinomycetota > Streptomyces)
Genes are placed on KEGG's reference pathway by orthology. The organism may not use every step.

## Genes
- secY (MMF93_19845): preprotein translocase subunit SecY [K03076]
- secE (MMF93_19605): preprotein translocase subunit SecE [K03073]
- secG (MMF93_07595): preprotein translocase subunit SecG [K03075]
- secD (MMF93_05235): protein translocase subunit SecD [K03072]
- secF (MMF93_05230): protein translocase subunit SecF [K03074]
- secD (MMF93_02200): protein translocase subunit SecD [K12257]
- yajC (MMF93_05240): preprotein translocase subunit YajC [K03210]
- yidC (MMF93_12305): membrane protein insertase YidC [K03217]
- yidC (MMF93_16685): membrane protein insertase YidC [K03217]
- secA (MMF93_13125): preprotein translocase subunit SecA [K03070; EC 7.4.2.8]
- ffh (MMF93_24465): signal recognition particle protein [K03106; EC 3.6.5.4]
- ftsY (MMF93_24440): signal recognition particle-docking protein FtsY [K03110]
- MMF93_08755: ArsA family ATPase [K01551; EC 7.3.2.7, 7.3.-.-]
- tatA (MMF93_02870): Sec-independent protein translocase subunit TatA [K03116]
- tatA (MMF93_05785): Sec-independent protein translocase subunit TatA [K03116]
- MMF93_21790: sec-independent translocase [K03117]
- tatC (MMF93_05780): twin-arginine translocase subunit TatC [K03118]
- lepB (MMF93_24510): signal peptidase I [K03100; EC 3.4.21.89]
- lepB (MMF93_24515): signal peptidase I [K03100; EC 3.4.21.89]
- lepB (MMF93_24520): signal peptidase I [K03100; EC 3.4.21.89]
- lepB (MMF93_24525): signal peptidase I [K03100; EC 3.4.21.89]
- lspA (MMF93_08475): signal peptidase II [K03101; EC 3.4.23.36]

Name of this pathway: Protein export - Streptomyces tubbatahanensis
KEGG pathway stub03060
Class: Genetic Information Processing > Folding, sorting and degradation
